Tetrahydrofolate interconversion in Fusarium poae

Class: One-carbon metabolism. Proteins placed by automatic annotation (unreviewed entries).

Member: glycine hydroxymethyltransferase (EC 2.1.2.1). Genes: FPOA_08768 (A0A1B8APY0), FPOA_04002 (A0A1B8ASE1), FPOA_02803 (A0A1B8B830)
  (6R)-5,10-methylene-5,6,7,8-tetrahydrofolate + glycine + H2O = (6S)-5,6,7,8-tetrahydrofolate + L-serine [RHEA:15481]
Member: formate--tetrahydrofolate ligase (EC 6.3.4.3). Genes: FPOA_03206 (A0A1B8B966)
  (6S)-5,6,7,8-tetrahydrofolate + formate + ATP = (6R)-10-formyltetrahydrofolate + ADP + phosphate [RHEA:20221]
Other members. Genes: FPOA_10104 (A0A1B8AD24), FPOA_11215 (A0A1B8AGA5)
